Cytoskeleton in muscle cells - Penaeus vannamei (Pacific white shrimp)
KEGG pathway pvm04820
Organism: Penaeus vannamei (Pacific white shrimp) (Eukaryotes > Animals > other Arthropods > Crustaceans)
Derived from the reference map by orthology, which does not show that the pathway is active here.
Class: Cellular Processes > Cell motility

Genes:
  113827072: collagen alpha-2(XI) chain-like isoform X1 [K19721]
  113824982: collagen alpha-1(IX) chain-like isoform X1 [K08131]
  113803247: cartilage oligomeric matrix protein-like [K04659]
  113813765: cartilage oligomeric matrix protein-like isoform X1 [K04659]
  Tsp (113823118): cartilage oligomeric matrix protein isoform X1 [K04659]
  113823139: thrombospondin-1-like [K04659]
  113824160: cartilage oligomeric matrix protein [K04659]
  113824179: cartilage oligomeric matrix protein-like [K04659]
  113825377: cartilage oligomeric matrix protein isoform X3 [K04659]
  113830308: cartilage oligomeric matrix protein [K04659]
  138864402: collagen alpha-5(IV) chain-like [K06237]
  113809322: fibrillin-1 isoform X1 [K17307]
  Ndg (113827567): nidogen [K06826]
  113807065: syndecan isoform X1 [K16336]
  113815644: integrin alpha-5 [K06476]
  113821319: integrin alpha-PS2 isoform X1 [K06584]
  113804348: integrin beta-PS isoform X1 [K05719]
  113819144: integrin beta-PS-like [K05719]
  113830322: integrin beta-PS isoform X1 [K05719]
  rhea (113821004): talin-2 [K06271]
  113803353: actin-3, muscle-specific [K05692]
  113803357: actin-3, muscle-specific-like [K05692]
  113803358: actin-3, muscle-specific [K05692]
  113807592: actin-2, muscle-specific [K05692]
  113807593: actin-2 [K05692]
  113808947: actin, cytoplasmic A3a-like [K05692]
  113811028: actin-2, muscle-specific [K05692]
  113811029: actin-3, muscle-specific [K05692]
  113813020: actin, cytoplasmic 1 [K05692]
  113813021: actin, cytoplasmic A3a [K05692]
  113813026: actin-5C [K05692]
  113813111: actin-2, muscle-specific [K05692]
  113813123: actin, muscle [K05692]
  113813130: actin, muscle [K05692]
  113813140: actin, muscle [K05692]
  113813151: actin-5, muscle-specific [K05692]
  113813172: actin-2, muscle-specific [K05692]
  113813180: actin-2, muscle-specific-like [K05692]
  113813191: actin, muscle [K05692]
  113815114: actin, muscle [K05692]
  113815115: actin-2, muscle-specific [K05692]
  113815116: actin-3, muscle-specific [K05692]
  113815117: actin, muscle-like [K05692]
  113815118: actin, muscle [K05692]
  113815119: actin, muscle [K05692]
  113815120: actin, muscle [K05692]
  113815121: actin, muscle isoform X2 [K05692]
  113815123: actin-3, muscle-specific [K05692]
  113815124: actin, muscle [K05692]
  113815125: actin-3, muscle-specific [K05692]
  113815126: actin-57B [K05692]
  113815127: actin, muscle [K05692]
  113815128: actin-57B-like [K05692]
  113815129: actin-2, muscle-specific [K05692]
  113815131: actin-5, muscle-specific-like [K05692]
  113815132: actin, muscle [K05692]
  113815133: actin, muscle [K05692]
  113815135: actin, muscle-type A2 [K05692]
  113815136: actin-2, muscle-specific [K05692]
  113815137: actin, muscle [K05692]
  113815141: actin, alpha skeletal muscle-like [K05692]
  113815143: actin-2, muscle-specific-like [K05692]
  113815145: actin, alpha skeletal muscle-like [K05692]
  113815146: actin, alpha skeletal muscle [K05692]
  113815147: actin, alpha skeletal muscle [K05692]
  113815148: actin-2, muscle-specific-like [K05692]
  113815149: actin, alpha cardiac muscle 2 [K05692]
  113815150: actin-2, muscle-specific [K05692]
  113815153: actin-2, muscle-specific-like [K05692]
  113815154: actin-2, muscle-specific-like [K05692]
  113815155: actin-2, muscle-specific [K05692]
  113815156: actin-2, muscle-specific [K05692]
  113815157: actin-2, muscle-specific [K05692]
  113816161: actin-3, muscle-specific [K05692]
  113818739: actin-3, muscle-specific [K05692]
  113819236: actin-57B [K05692]
  113819243: actin-2, muscle-specific [K05692]
  113819245: actin-2, muscle-specific [K05692]
  113819250: actin-2, muscle-specific-like [K05692]
  113819251: actin-2, muscle-specific-like [K05692]
  113819252: actin-2, muscle-specific [K05692]
  113819253: actin, muscle-like [K05692]
  113819257: actin-2, muscle-specific [K05692]
  113819261: actin, muscle-like [K05692]
  113819271: actin, muscle [K05692]
  113828166: actin-3, muscle-specific [K05692]
  138859165: actin, muscle-like [K05692]
  138859789: actin, alpha cardiac muscle 2-like [K05692]
  138859790: actin-2, muscle-specific-like [K05692]
  138859793: actin, muscle-like [K05692]
  138859800: actin, muscle-like [K05692]
  Dg (113813050): dystroglycan 1 [K06265]
  Scgalpha (113829273): alpha-sarcoglycan isoform X1 [K27061]
  113800650: delta-sarcoglycan [K12563]
  138860561: delta-sarcoglycan-like [K12563]
  138864464: delta-sarcoglycan-like [K12563]
  Syn1 (113825152): beta-1-syntrophin isoform X1 [K24064]
  Atpalpha (113815924): sodium/potassium-transporting ATPase subunit alpha isoform X1 [K01539; EC 7.2.2.13]
  113800822: sodium/potassium-transporting ATPase subunit beta-like [K01540]
  113810268: sodium/potassium-transporting ATPase subunit beta isoform X1 [K01540]
  113827695: sodium/potassium-transporting ATPase subunit beta [K01540]
  alpha-Spec (113823841): spectrin alpha chain isoform X1 [K06114]
  beta-Spec (113801627): spectrin beta chain isoform X3 [K06115]
  kst (113828757): spectrin alpha chain, non-erythrocytic 1 isoform X1 [K06115]
  113806553: uncharacterized protein isoform X1 [K09377]
  113810698: cysteine and glycine-rich protein 1 [K09377]
  113801120: LOW QUALITY PROTEIN: myosin heavy chain, muscle [K17751]
  113801998: myosin heavy chain, muscle-like [K17751]
  113801999: myosin heavy chain, muscle [K17751]
  113802012: myosin heavy chain, muscle [K17751]
  113802013: myosin heavy chain, muscle-like [K17751]
  113802023: myosin heavy chain, muscle-like [K17751]
  113802024: myosin heavy chain, muscle [K17751]
  113807015: myosin heavy chain, muscle [K17751]
  113807016: myosin heavy chain, muscle [K17751]
  113808681: myosin heavy chain, muscle-like [K17751]
  113810225: myosin heavy chain, muscle-like [K17751]
  113810227: myosin heavy chain, muscle-like isoform X1 [K17751]
  113810231: myosin heavy chain, muscle [K17751]
  113815778: myosin heavy chain, muscle-like [K17751]
  113815784: myosin heavy chain, muscle-like [K17751]
  113816510: myosin heavy chain, muscle [K17751]
  113816511: myosin heavy chain, muscle [K17751]
  113816514: myosin heavy chain, muscle isoform X1 [K17751]
  113816516: myosin heavy chain, muscle-like [K17751]
  113816520: myosin heavy chain, muscle-like [K17751]
  113816521: myosin heavy chain, muscle-like [K17751]
  113816524: myosin heavy chain, muscle-like [K17751]
  113816525: myosin heavy chain, muscle-like [K17751]
  113816527: myosin heavy chain, muscle [K17751]
  113825419: myosin heavy chain, muscle-like [K17751]
  113829966: LOW QUALITY PROTEIN: myosin heavy chain, muscle [K17751]
  113829969: myosin heavy chain, muscle-like [K17751]
  113829972: myosin heavy chain, muscle [K17751]
  138859127: myosin heavy chain, muscle-like [K17751]
  zip (113830103): myosin heavy chain, non-muscle isoform X1 [K10352]
  113815134: actin, alpha skeletal muscle 2-like [K12314]
  113815138: actin-2, muscle-specific [K12314]
  113815139: actin-2, muscle-specific [K12314]
  113815142: actin-2, muscle-specific [K12314]
  113815144: actin-2, muscle-specific [K12314]
  113815152: actin-2, muscle-specific [K12314]
  113818736: actin, alpha cardiac muscle 2 [K12314]
  113818737: actin-2, muscle-specific [K12314]
  113819246: actin-2, muscle-specific [K12314]
  113819247: actin, alpha cardiac muscle 2-like [K12314]
  113819254: actin, alpha cardiac muscle 2-like [K12314]
  113819259: actin, alpha skeletal muscle [K12314]
  113819260: actin, alpha cardiac muscle 2 [K12314]
  113819262: actin, alpha cardiac muscle 2 [K12314]
  113819263: actin, alpha cardiac muscle 2 [K12314]
  113819265: actin, alpha skeletal muscle [K12314]
  113819266: actin, alpha cardiac muscle 2 isoform X1 [K12314]
  113819268: actin, alpha cardiac muscle 2 [K12314]
  113819269: actin, alpha cardiac muscle 2 [K12314]
  113819270: actin, alpha cardiac muscle 2 [K12314]
  138859138: actin, alpha cardiac muscle 2-like [K12314]
  138859792: actin, alpha cardiac muscle 2-like [K12314]
  up (113818730): troponin T, skeletal muscle [K12046]
  113820940: tropomyosin isoform X1 [K10373]
  cpa (113823781): F-actin-capping protein subunit alpha [K10364]
  cpb (113830011): F-actin-capping protein subunit beta isoform X1 [K10365]
  113803461: tropomodulin [K10370]
  138861009: tropomodulin-like [K10370]
  138867933: tropomodulin-like [K10370]
  Frl (113803748): formin-like protein isoform X1 [K23957]
  113802830: inverted formin-2 [K23958]
  DAAM (113809469): disheveled-associated activator of morphogenesis 2 [K04512]
  113806760: protein diaphanous isoform X2 [K05741]
  Eno (138865251): enolase isoform X1 [K01689; EC 4.2.1.11]
  Tmem43 (113810784): transmembrane protein 43 homolog [K27488]
  LBR (113822972): delta(14)-sterol reductase TM7SF2 [K19532; EC 1.3.1.70]
  113813084: lamin Dm0 [K07611]

Related pathways:
  ECM-receptor interaction; Motor proteins
